Organism: Tarenaya hassleriana
Source: MapMan bin assignment (PLAZA 5.0)

Alpha subcomplex (19):
THA.LOC104799320 THA.LOC104800278 THA.LOC104801135 THA.LOC104802081 THA.LOC104802732 THA.LOC104807181 THA.LOC104814534 THA.LOC104816014 THA.LOC104816152 THA.LOC104817372 THA.LOC104818836 THA.LOC104820067 THA.LOC104820511 THA.LOC104820881 THA.LOC104825117 THA.LOC104826105 THA.LOC104826756 THA.LOC104827125 THA.LOC104827217

Carbonic anhydrase component (3):
THA.LOC104812560, THA.LOC104821297, THA.LOC104801917

Component CAL (1):
THA.LOC104798942

Beta subcomplex (18):
THA.LOC104798464 THA.LOC104801779 THA.LOC104802364 THA.LOC104805110 THA.LOC104805131 THA.LOC104806732 THA.LOC104810390 THA.LOC104811457 THA.LOC104815318 THA.LOC104815483 THA.LOC104819088 THA.LOC104819629 THA.LOC104820396 THA.LOC104821841 THA.LOC104824108 THA.LOC109116496 THA.LOC109116669 THA.LOC109117265

Component NduFS4 (3):
THA.LOC104821206, THA.LOC104825783, THA.LOC104827660

Component NduFS5 (1):
THA.LOC104817499

Component NduFS6 (2):
THA.LOC104802920, THA.LOC104827215

Component NDUFC1 (2):
THA.LOC104801449, THA.LOC104817018

Component NDUFC2 (2):
THA.LOC104811905, THA.LOC104812922

Component P1 (2):
THA.LOC104807564, THA.LOC109117182

Component P2 (1):
THA.LOC104800543

MapMan bin: Cellular respiration > oxidative phosphorylation > NADH dehydrogenase complex > non-core modules
Identifier: 2.4.1.4
Parent bin: Cellular respiration > oxidative phosphorylation > NADH dehydrogenase complex
Child terms with annotated genes: Cellular respiration > oxidative phosphorylation > NADH dehydrogenase complex > non-core modules > alpha subcomplex (19); Cellular respiration > oxidative phosphorylation > NADH dehydrogenase complex > non-core modules > carbonic anhydrase component (gamma-CA) (3); Cellular respiration > oxidative phosphorylation > NADH dehydrogenase complex > non-core modules > component CAL (1); Cellular respiration > oxidative phosphorylation > NADH dehydrogenase complex > non-core modules > beta subcomplex (18); Cellular respiration > oxidative phosphorylation > NADH dehydrogenase complex > non-core modules > component NduFS4 (3); Cellular respiration > oxidative phosphorylation > NADH dehydrogenase complex > non-core modules > component NduFS5 (1); Cellular respiration > oxidative phosphorylation > NADH dehydrogenase complex > non-core modules > component NduFS6 (2); Cellular respiration > oxidative phosphorylation > NADH dehydrogenase complex > non-core modules > component NDUFC1 (2); Cellular respiration > oxidative phosphorylation > NADH dehydrogenase complex > non-core modules > component NDUFC2 (2); Cellular respiration > oxidative phosphorylation > NADH dehydrogenase complex > non-core modules > component P1 (2); Cellular respiration > oxidative phosphorylation > NADH dehydrogenase complex > non-core modules > component P2 (1)
